Organism: Davidia involucrata
Source: MapMan bin assignment (PLAZA 5.0)

Genes assigned to this bin (3):
- Dinv12116
- Dinv33143
- Dinv39081

MapMan bin: Chromatin organisation > post-translational histone modification > histone acetylation > NuA4 histone acetyltransferase complex > module shared with NuA4/SWR1 complexes > recruitment factor component SWC4
Identifier: 12.3.1.1.5.3
Parent bin: Chromatin organisation > post-translational histone modification > histone acetylation > NuA4 histone acetyltransferase complex > module shared with NuA4/SWR1 complexes
